NAD biosynthesis in Desulfomarina profundi KT2

Genome GCF_019703855.1 (Thermodesulfobacteriota); 6 of 9 orthologous groups present.

- NadB, Aspartate oxidase (COG0029; EC 1.4.3.16): LO777_RS17160 (WP_228855064.1, 539 aa)
- NadA, Quinolinate synthase (COG0379; EC 2.5.1.72): LO777_RS08125 (WP_228857011.1, 353 aa)
- NadC, Nicotinate-nucleotide pyrophosphorylase (COG0157; EC 2.4.2.19): LO777_RS10710 (WP_228857370.1, 278 aa)
- NadD, Nicotinate mononucleotide adenylyltransferase (COG1057; EC 2.7.7.18): LO777_RS07735 (WP_228856941.1, 214 aa)
- NadE, NAD+ synthase (COG0171; EC 6.3.1.5): LO777_RS06010 (WP_228856629.1, 546 aa)
- PncC, Nicotinamide mononucleotide deamidase (COG1546; EC 3.5.1.42): LO777_RS03990 (WP_228856270.1, 419 aa)
Not found in this genome: PncB (COG1488), NadR (COG1056), NadR3 (COG3172)
